NAD(+) biosynthesis in Tenacibaculum piscium

Class: Cofactor biosynthesis. Proteins placed by automatic annotation (unreviewed entries).

Sub-pathway: quinolinate from L-kynurenine
Step 1 of 3: kynurenine 3-monooxygenase (EC 1.14.13.9). Genes: kmo (TNO020_180091, A0A2H1YEX2)
  L-kynurenine + NADPH + O2 + H(+) = 3-hydroxy-L-kynurenine + NADP(+) + H2O [RHEA:20545]
Step 2 of 3: kynureninase (EC 3.7.1.3). Genes: kynU (TNO020_180092, A0A2H1YF12)
  3-hydroxy-L-kynurenine + H2O = 3-hydroxyanthranilate + L-alanine + H(+) [RHEA:25143]
  L-kynurenine + H2O = anthranilate + L-alanine + H(+) [RHEA:16813]
Step 3 of 3: 3-hydroxyanthranilate 3,4-dioxygenase (EC 1.13.11.6). Genes: nbaC (TNO020_180088, A0A2H1YEY9)
  3-hydroxyanthranilate + O2 = (2Z,4Z)-2-amino-3-carboxymuconate 6-semialdehyde [RHEA:17953]

Sub-pathway: nicotinate D-ribonucleotide from quinolinate
Step 1 of 1: nicotinate-nucleotide diphosphorylase (carboxylating) (EC 2.4.2.19). Genes: nadC (TNO020_180136, A0A2H1YF39)
  nicotinate beta-D-ribonucleotide + CO2 + diphosphate = quinolinate + 5-phospho-alpha-D-ribose 1-diphosphate + 2 H(+) [RHEA:12733]

Sub-pathway: deamido-NAD(+) from nicotinate D-ribonucleotide
Step 1 of 1: nicotinate-nucleotide adenylyltransferase (EC 2.7.7.18). Genes: nadD (TNO020_430177, A0A2H1YIG1)
  nicotinate beta-D-ribonucleotide + ATP + H(+) = deamido-NAD(+) + diphosphate [RHEA:22860]

Sub-pathway: NAD(+) from deamido-NAD(+) (ammonia route)
Step 1 of 1: NAD(+) synthase (EC 6.3.1.5). Genes: TNO020_440193 (A0A2H1YIU4)
  deamido-NAD(+) + NH4(+) + ATP = AMP + diphosphate + NAD(+) + H(+) [RHEA:21188]
